MapMan bin: Photosynthesis > photophosphorylation > photosystem II > photosynthetic acclimation > non-photochemical quenching (NPQ) > qE/qZ-type quenching
Species: Lonicera japonica
Database: MapMan bin assignment (PLAZA 5.0)
Identifier: 1.1.1.5.3.1
Parent bin: Photosynthesis > photophosphorylation > photosystem II > photosynthetic acclimation > non-photochemical quenching (NPQ)
Child terms with annotated genes: Photosynthesis > photophosphorylation > photosystem II > photosynthetic acclimation > non-photochemical quenching (NPQ) > qE/qZ-type quenching > pH-sensor protein (PsbS) (2); Photosynthesis > photophosphorylation > photosystem II > photosynthetic acclimation > non-photochemical quenching (NPQ) > qE/qZ-type quenching > xanthophyll cycle (5); Photosynthesis > photophosphorylation > photosystem II > photosynthetic acclimation > non-photochemical quenching (NPQ) > qE/qZ-type quenching > regulatory protein (FLAP1) (1); Photosynthesis > photophosphorylation > photosystem II > photosynthetic acclimation > non-photochemical quenching (NPQ) > qE/qZ-type quenching > regulatory protein (DLDG1) (1); Photosynthesis > photophosphorylation > photosystem II > photosynthetic acclimation > non-photochemical quenching (NPQ) > qE/qZ-type quenching > regulatory protein (YCF10) (2)

Photosynthesis > photophosphorylation > photosystem II > photosynthetic acclimation > non-photochemical quenching (NPQ) > qE/qZ-type quenching > pH-sensor protein (PsbS) (2):
Lj7A340T34, Lju12250A0T27

Photosynthesis > photophosphorylation > photosystem II > photosynthetic acclimation > non-photochemical quenching (NPQ) > qE/qZ-type quenching > xanthophyll cycle (5):
Lj2A405T39, Lj2A407T38, Lj2C408T2, Lj4C149T12, Lj9A623T47

Photosynthesis > photophosphorylation > photosystem II > photosynthetic acclimation > non-photochemical quenching (NPQ) > qE/qZ-type quenching > regulatory protein (FLAP1) (1):
Lj7A486G69

Photosynthesis > photophosphorylation > photosystem II > photosynthetic acclimation > non-photochemical quenching (NPQ) > qE/qZ-type quenching > regulatory protein (DLDG1) (1):
- Lj5A796G22

Photosynthesis > photophosphorylation > photosystem II > photosynthetic acclimation > non-photochemical quenching (NPQ) > qE/qZ-type quenching > regulatory protein (YCF10) (2):
- Lj1P303T18
- Lj2P1239T139
